Tetrahydrofolate biosynthesis in Solitalea koreensis

Class: Cofactor biosynthesis. Proteins placed by automatic annotation (unreviewed entries).

Sub-pathway: 2-amino-4-hydroxy-6-hydroxymethyl-7,8-dihydropteridine diphosphate from 7,8-dihydroneopterin triphosphate
Step 3 of 4: dihydroneopterin aldolase (EC 4.1.2.25). Genes: SAMN06265350_102282 (A0A521BME1)
  7,8-dihydroneopterin = 6-hydroxymethyl-7,8-dihydropterin + glycolaldehyde [RHEA:10540]

Sub-pathway: 7,8-dihydrofolate from 2-amino-4-hydroxy-6-hydroxymethyl-7,8-dihydropteridine diphosphate and 4-aminobenzoate
Step 1 of 2: dihydropteroate synthase (EC 2.5.1.15). Genes: SAMN06265350_104113 (A0A521CL22)
  (7,8-dihydropterin-6-yl)methyl diphosphate + 4-aminobenzoate = 7,8-dihydropteroate + diphosphate [RHEA:19949]

Sub-pathway: 5,6,7,8-tetrahydrofolate from 7,8-dihydrofolate
Step 1 of 1: dihydrofolate reductase (EC 1.5.1.3). Genes: SAMN06265350_10650 (A0A521D828)
  (6S)-5,6,7,8-tetrahydrofolate + NADP(+) = 7,8-dihydrofolate + NADPH + H(+) [RHEA:15009]

Not placed at a step:
Other members. Genes: SAMN06265350_10689 (A0A521DAU8)
